Transferases: transferring nitrogenous groups (EC 2.6) in the metabolic network seed_Seed243231_1 of Geobacter sulfurreducens (strain ATCC 51573 / DSM 12127 / PCA)

- O-Phospho-4-hydroxy-L-threonine:2-oxoglutarate aminotransferase (rxn03445): 2-oxoglutarate + 4-(phosphooxy)-L-threonine <=> (R)-3-hydroxy-2-oxo-4-phosphooxybutanoate + L-glutamate [cytoplasm]. Genes: peg.3239. EC 2.6.1.52
- pyridoxine 5'-phosphate synthase (rxn04070): 3-amino-2-oxopropyl phosphate + 1-deoxy-D-xylulose 5-phosphate => H(+) + pyridoxine 5'-phosphate + phosphate + 2 H2O [cytoplasm]. Genes: peg.1792. EC 2.6.99.2
- L-Phenylalanine:2-oxoglutarate aminotransferase (rxn00493): 2-oxoglutarate + L-phenylalanine <=> 3-phenylpyruvate + L-glutamate [cytoplasm]. Genes: peg.3078. EC 2.6.1.1, 2.6.1.42, 2.6.1.57, 2.6.1.9
- L-tyrosine:2-oxoglutarate aminotransferase (rxn00527): 2-oxoglutarate + L-tyrosine <=> 3-(4-hydroxyphenyl)pyruvate + L-glutamate [cytoplasm]. Genes: peg.3078. EC 2.6.1.1, 2.6.1.5, 2.6.1.57, 2.6.1.9
- L-glutamine:D-fructose-6-phosphate isomerase (deaminating) (rxn00555): beta-D-fructose 6-phosphate + L-glutamine <=> alpha-D-glucosamine 6-phosphate + L-glutamate [cytoplasm]. Genes: peg.269. EC 2.6.1.16
- S-Adenosyl-L-methionine:8-amino-7-oxononanoate aminotransferase (rxn02312): (7R,8S)-7,8-diammoniononanoate + S-adenosyl-4-methylsulfanyl-2-oxobutanoate <=> S-adenosyl-L-methionine + (8S)-8-amino-7-oxononanoate [cytoplasm]. Genes: peg.1571. EC 2.6.1.62
- 3-Phosphoserine:2-oxoglutarate aminotransferase (rxn02914): O-phospho-L-serine + 2-oxoglutarate <=> 3-phosphooxypyruvate + L-glutamate [cytoplasm]. Genes: peg.3239. EC 2.6.1.52
- L-Isoleucine:2-oxoglutarate aminotransferase (rxn01575): (S)-3-methyl-2-oxopentanoate + L-glutamate <=> L-isoleucine + 2-oxoglutarate [cytoplasm]. Genes: peg.651. EC 2.6.1.42
- L-Aspartate:2-oxoglutarate aminotransferase (rxn00260): L-aspartate + 2-oxoglutarate <=> oxaloacetate + L-glutamate [cytoplasm]. EC 2.6.1.1
- L-Leucine:2-oxoglutarate aminotransferase (rxn00806): L-leucine + 2-oxoglutarate <=> 4-methyl-2-oxopentanoate + L-glutamate [cytoplasm]. Genes: peg.651. EC 2.6.1.42
- N2-Acetyl-L-ornithine:2-oxoglutarate aminotransferase (rxn01637): N-acetyl-L-glutamate 5-semialdehyde + L-glutamate <=> 2-oxoglutarate + N(2)-acetyl-L-ornithine [cytoplasm]. Genes: peg.151. EC 2.6.1.11
- R04467 (rxn03086): 2-oxoglutarate + N-acetyl-(2S,6S)-2,6-diaminopimelate <=> L-2-acetamido-6-oxoheptanedioate + L-glutamate [cytoplasm]. EC 2.6.1.-
- chorismate:L-glutamine aminotransferase (rxn01257): 4-amino-4-deoxychorismate + L-glutamate <=> chorismate + L-glutamine [cytoplasm]. Genes: peg.519 or peg.2366. EC 2.6.1.85
- 5-Amino-2-oxopentanoate:2-oxoglutarate aminotransferase (rxn02320): 2-oxoglutarate + L-histidinol phosphate <=> 3-(imidazol-4-yl)-2-oxopropyl phosphate + L-glutamate [cytoplasm]. Genes: peg.3078. EC 2.6.1.9
- L-Valine:2-oxoglutarate aminotransferase (rxn00903): L-valine + 2-oxoglutarate <=> 3-methyl-2-oxobutanoate + L-glutamate [cytoplasm]. Genes: peg.651. EC 2.6.1.42
- LL-2,6-diaminoheptanedioate:2-oxoglutarate aminotransferase (rxn07441): 2-oxoglutarate + (2S,6S)-2,6-diaminopimelate => H(+) + (S)-2,3,4,5-tetrahydrodipicolinate + L-glutamate + H2O [cytoplasm]. Genes: peg.162. EC 2.6.1.83
